Isoleucine, leucine, valine biosynthesis in Acidiphilium multivorum AIU301

Genome GCF_000202835.1 (Alphaproteobacteria); 10 of 11 orthologous groups present.

- IlvA, Threonine deaminase (COG1171; EC 4.3.1.19): ACMV_RS01700 (WP_013639329.1, 402 aa), ACMV_RS04865 (WP_007422524.1, 398 aa), ACMV_RS10675 (WP_013640448.1, 327 aa), ACMV_RS12325 (WP_048858121.1, 308 aa), ACMV_RS17890 (WP_231295221.1, 346 aa)
- IlvB, Acetolactate synthase large subunit (COG0028; EC 2.2.1.6): ACMV_RS15765 (WP_013641061.1, 593 aa), ACMV_RS15895 (WP_012040368.1, 508 aa)
- IlvH, Acetolactate synthase small subunit (COG0440; EC 2.2.1.6): ACMV_RS15760 (WP_013641060.1, 172 aa)
- IlvC, Ketol-acid reductoisomerase (COG0059; EC 1.1.1.86): ACMV_RS14325 (WP_007422622.1, 339 aa)
- IlvD, Dihydroxyacid dehydratase (COG0129; EC 4.2.1.9): ACMV_RS00540 (WP_013639181.1, 593 aa), ACMV_RS02745 (WP_013639478.1, 604 aa), ACMV_RS04175 (WP_007422795.1, 617 aa), ACMV_RS12240 (WP_013640599.1, 576 aa), ACMV_RS13855 (WP_013640840.1, 567 aa)
- LeuA, Isopropylmalate synthase (COG0119; EC 2.3.3.13): ACMV_RS02995 (WP_007423002.1, 524 aa), ACMV_RS15015 (WP_035188942.1, 306 aa)
- LeuC, 3-isopropylmalate dehydratase large subunit (COG0065; EC 4.2.1.33): ACMV_RS11940 (WP_013640568.1, 466 aa)
- LeuD, 3-isopropylmalate dehydratase small subunit (COG0066; EC 4.2.1.33): ACMV_RS11935 (WP_035186728.1, 206 aa)
- IlvE, Branched-chain amino acid aminotransferase (COG0115; EC 2.6.1.42): ACMV_RS05245 (WP_007422859.1, 299 aa), ACMV_RS14290 (WP_007421636.1, 301 aa)
- AspB, Alanine aminotransferase (COG0436; EC 2.6.1.2): ACMV_RS05595 (WP_013639808.1, 400 aa), ACMV_RS06660 (WP_007423251.1, 403 aa), ACMV_RS08335 (WP_013640122.1, 389 aa), ACMV_RS13985 (WP_012040097.1, 381 aa), ACMV_RS16920 (WP_007422509.1, 391 aa), ACMV_RS19485 (WP_231295321.1, 369 aa)
Not found in this genome: TyrB (COG1448)
